One subsystem of EMBL GEMs Stappia stellulata DSM 5886, a genome-scale metabolic model of Stappia stellulata DSM 5886: 3 reactions and 2 genes.
The model file names no subsystems; reactions are grouped by the subsystem or pathway that their identifiers have in BiGG, VMH, KEGG or MetaCyc, so a group may be only a fragment of its pathway.

- Farnesyl diphosphate + 7 Isopentenyl diphosphate -> 7 Diphosphate + All trans Decaprenyl diphosphate in the cytosol. Decaprenyl synthase (EC 2.5.1.91), encoded by WP_051241479.1.
- Isopentenyl diphosphate + All trans Decaprenyl diphosphate -> Diphosphate + Undecaprenyl diphosphate in the cytosol. Undecaprenyl-diphosphate synthase, encoded by WP_051241479.1.
- 2-C-methyl-D-erythritol 2,4-cyclodiphosphate + H+ -> 1-hydroxy-2-methyl-2-(E)-butenyl 4-diphosphate + H2O in the cytosol. 2C-methyl-D-erythritol 2,4 cyclodiphosphate dehydratase, encoded by WP_051242266.1.

Subsystem: Polyprenyl Metabolism